Streptomycin biosynthesis - Arthrobacter citreus
KEGG pathway acit00521
Organism: Arthrobacter citreus (Prokaryotes > Bacteria > Actinomycetota > Arthrobacter)
The steps and any description are KEGG's general ones. This genome's genes are matched to them by orthology.
Class: Metabolism > Biosynthesis of other secondary metabolites

Streptomycin is an aminocyclitol-aminoglycoside antibiotic produced by Streptomyces griseus. Streptomycin consists of aminocyclitol (streptidine), 6-deoxyhexose (streptose), and N-methyl-L-glucosamine moieties, which are formed by independent biosynthetic pathways. All of the moieties are derived from D-glucose. The streptidine moiety is synthesized via myo-inositol, which is then oxidized at C-1 and transaminated to give scyllo-inosamine. After phosphorylation, the compound is transamidinated by arginine. The same procedure is repeated at the C-3 position. The streptose moiety is made from D-glucose via a dTDP-glucose pathway. The exact biosynthetic route for the N-methyl-L-glucosamine moiety is unknown, though the biosynthetic gene cluster have been proposed.

dTDP-L-Rha biosynthesis, Glc-1P => dTDP-L-Rha (module M00793, complete in this genome):
1) D-Glucose 1-phosphate => dTDP-glucose. dTTP + D-Glucose 1-phosphate <=> Diphosphate + dTDP-glucose (R02328, EC 2.7.7.24). Catalysed by glucose-1-phosphate thymidylyltransferase: rfbA (HPK19_20680).
2) dTDP-glucose => dTDP-4-oxo-6-deoxy-D-glucose. dTDP-glucose <=> dTDP-4-oxo-6-deoxy-D-glucose + H2O (R06513, EC 4.2.1.46). Catalysed by dTDP-glucose 4,6-dehydratase: rfbB (HPK19_20695).
3) dTDP-4-oxo-6-deoxy-D-glucose <=> dTDP-4-dehydro-beta-L-rhamnose (R06514, EC 5.1.3.13). Catalysed by dTDP-4-dehydrorhamnose 3,5-epimerase: rfbC (HPK19_20685).
4) dTDP-4-dehydro-beta-L-rhamnose => dTDP-L-rhamnose. dTDP-L-rhamnose + NADP+ <=> dTDP-4-dehydro-beta-L-rhamnose + NADPH + H+ (R02777, EC 1.1.1.133). Catalysed by dTDP-4-dehydrorhamnose reductase: rfbD (HPK19_20690), HPK19_23095.

Further reactions:
D-Glucose 1-phosphate <=> D-Glucose 6-phosphate (R08639, EC 5.4.2.2). Catalysed by phosphoglucomutase: HPK19_13620.
1D-myo-Inositol 3-phosphate => myo-Inositol. 1D-myo-Inositol 3-phosphate + H2O <=> myo-Inositol + Orthophosphate (R01187, EC 3.1.3.25). Catalysed by myo-inositol-1(or 4)-monophosphatase: HPK19_10290.
myo-Inositol => 2,4,6/3,5-Pentahydroxycyclohexanone. myo-Inositol + NAD+ <=> 2,4,6/3,5-Pentahydroxycyclohexanone + NADH + H+ (R01183, EC 1.1.1.18). Catalysed by myo-inositol 2-dehydrogenase / D-chiro-inositol 1-dehydrogenase: HPK19_00475, iolG (HPK19_08795).
D-Glucose => D-Glucose 6-phosphate. ATP + D-Glucose <=> ADP + D-Glucose 6-phosphate (R00299, EC 2.7.1.2). Catalysed by glucokinase: HPK19_01330, HPK19_17605.

Modules complete in this genome:
dTDP-L-Rha biosynthesis, Glc-1P => dTDP-L-Rha (M00793)
